Butanoate metabolism in Chryseomicrobium excrementi

Class: Lipid metabolism. Proteins placed by automatic annotation (unreviewed entries).

Other members. Genes: CQS04_10530 (A0A2M9EYN9), CQS04_06595 (A0A2M9F035)
